Homocarnosinosis (SMP0120494, PW121748)

Organism: Mus musculus
Category: Metabolite Pathway / Disease

Description:
Homocarnosinosis is caused by an inherited defect in serum carnosinase, which converts homocarnosine to GABA (gamma aminobutyric acid). A defect in serum carnosinase causes accumulation of the brain specific dipeptide homocarnosine (Hca), in the CSF and brain. Symptoms include hypotonia, mental retardation, retinitis pigmentosa and spastic diplegia/quadriplegia.

Proteins:
CAD protein (Cad, B2RQC6); Probable inactive 1-aminocyclopropane-1-carboxylate synthase-like protein 2 (Accsl, Q3UX83); Probable glutamate--tRNA ligase, mitochondrial (Ears2, Q9CXJ1); Delta-1-pyrroline-5-carboxylate dehydrogenase, mitochondrial (Aldh4a1, Q8CHT0); Glutathione synthetase (Gss, P51855); Aspartate aminotransferase, mitochondrial (Got2, P05202); Glutamine--tRNA ligase (Qars1, Q8BML9); Glutamine synthetase (Glul, P15105); Glutamate decarboxylase 1 (Gad1, P48318); 4-aminobutyrate aminotransferase, mitochondrial (Abat, P61922); Amidophosphoribosyltransferase (Ppat, Q8CIH9); GMP synthase [glutamine-hydrolyzing] (Gmps, Q3THK7); Glutamate--cysteine ligase regulatory subunit (Gclm, O09172); Glutamate--cysteine ligase catalytic subunit (Gclc, P97494); Glutamine--fructose-6-phosphate aminotransferase [isomerizing] 2 (Gfpt2, Q9Z2Z9); Glucosamine 6-phosphate N-acetyltransferase (Gnpnat1, Q9JK38); N-acetyl-D-glucosamine kinase (Nagk, Q9QZ08); Glutamate dehydrogenase 1, mitochondrial (Glud1, P26443); Glutaminase kidney isoform, mitochondrial (Gls, D3Z7P3); Glutamine-dependent NAD(+) synthetase (Nadsyn1, Q711T7)

Metabolites:
1-Pyrroline-5-carboxylic acid; 5-Phosphoribosylamine; Acetyl-CoA; Adenosine diphosphate; Adenosine diphosphate ribose; Adenosine monophosphate; Adenosine triphosphate; Ammonia; Carbamoyl phosphate; Carbon dioxide; Carbonic acid; Chitin; Coenzyme A; Fructose 6-phosphate; Glucosamine 6-phosphate; Glutathione; Glycine; Guanosine monophosphate; Hydrogen Ion; L-Alanine; L-Aspartic acid; L-Cysteine; L-Glutamic acid; L-Glutamine; N-Acetyl-D-Glucosamine 6-Phosphate; NAD; NADH; NADP; NADPH; Nicotinic acid adenine dinucleotide; Oxalacetic acid; Oxidized glutathione; Oxoglutaric acid; Phosphate; Phosphoribosyl pyrophosphate; Phosphoric acid; Pyrophosphate; Pyruvic acid; Succinic acid; Succinic acid semialdehyde; Water; Xanthylic acid; γ-Aminobutyric acid; γ-Glutamylcysteine

Reactions and transport:
1. Oxidized glutathione + NADPH <=> 2 Glutathione + NADP; catalyst: Glutathione reductase, mitochondrial; EC 1.8.1.7; in Mitochondrion
2. Carbon dioxide + 2 Adenosine triphosphate + Ammonia + Water => Carbamoyl phosphate + Phosphoric acid + 2 Adenosine diphosphate; catalyst: CAD protein (Cad); EC 6.3.4.16; in Mitochondrion
3. NAD + 2 Water + 1-Pyrroline-5-carboxylic acid <=> L-Glutamic acid + NADH; catalyst: Delta-1-pyrroline-5-carboxylate dehydrogenase, mitochondrial (Aldh4a1); in Mitochondrion
4. L-Cysteine + Adenosine triphosphate + L-Glutamic acid => Adenosine diphosphate ribose + γ-Glutamylcysteine + Phosphate; catalyst: Glutamate--cysteine ligase (Gclc, Gclm); EC 6.3.2.2; in Cytoplasm
5. Glycine + Adenosine triphosphate + γ-Glutamylcysteine => Glutathione + Adenosine diphosphate + Phosphate; catalyst: Glutathione synthetase (Gss); in Cytoplasm
6. L-Glutamic acid + NAD + Water => Ammonia + Oxoglutaric acid + NADH; catalyst: Glutamate dehydrogenase 1, mitochondrial (Glud1); EC 1.4.1.3; in Mitochondrion
7. L-Aspartic acid + Oxoglutaric acid <=> L-Glutamic acid + Oxalacetic acid; catalyst: Aspartate aminotransferase, mitochondrial (Got2); in Cytoplasm
8. Adenosine triphosphate + L-Glutamic acid + Ammonia => L-Glutamine + Adenosine diphosphate + Phosphate; catalyst: Glutamine synthetase (Glul); EC 6.3.1.2; in Cytoplasm
9. Water + 2 Adenosine triphosphate + L-Glutamine + Carbonic acid => Carbamoyl phosphate + L-Glutamic acid + 2 Adenosine diphosphate + Phosphoric acid; catalyst: CAD protein (Cad); in Cytoplasm
10. L-Glutamic acid => Carbon dioxide + γ-Aminobutyric acid; catalyst: Glutamate decarboxylase 1 (Gad1); in Cytoplasm
11. Oxoglutaric acid + γ-Aminobutyric acid <=> L-Glutamic acid + Succinic acid semialdehyde; catalyst: 4-aminobutyrate aminotransferase, mitochondrial (Abat); in Cytoplasm
12. NAD + Water + Succinic acid semialdehyde => Succinic acid + Hydrogen Ion + NADH; catalyst: Succinate-semialdehyde dehydrogenase, mitochondrial; EC 1.2.1.24; in Mitochondrion
13. 5-Phosphoribosylamine + L-Glutamic acid + Pyrophosphate <=> Water + Phosphoribosyl pyrophosphate + L-Glutamine; catalyst: Amidophosphoribosyltransferase (Ppat); EC 2.4.2.14; in Cytoplasm
14. L-Glutamine + Water => L-Glutamic acid + Ammonia; catalyst: Glutaminase kidney isoform, mitochondrial (Gls); EC 3.5.1.2; in Mitochondrion
15. L-Glutamine + Fructose 6-phosphate => Glucosamine 6-phosphate + L-Glutamic acid; catalyst: Glutamine--fructose-6-phosphate aminotransferase (Gfpt2); EC 2.6.1.16; in Cytoplasm
16. Acetyl-CoA + Glucosamine 6-phosphate => N-Acetyl-D-Glucosamine 6-Phosphate + Coenzyme A; catalyst: Glucosamine 6-phosphate N-acetyltransferase (Gnpnat1); EC 2.3.1.4; in Cell Membrane
17. 3 N-Acetyl-D-Glucosamine 6-Phosphate + 3 Adenosine diphosphate ribose => 3 Adenosine triphosphate + 3 Chitin; catalyst: N-acetyl-D-glucosamine kinase (Nagk); EC 2.7.1.59; in Cytoplasm
18. Water + Adenosine triphosphate + L-Glutamine + Xanthylic acid => Adenosine monophosphate + Guanosine monophosphate + L-Glutamic acid + Pyrophosphate; catalyst: GMP synthase [glutamine-hydrolyzing] (Gmps); in Cytoplasm
19. Water + Nicotinic acid adenine dinucleotide + Adenosine triphosphate + L-Glutamine => Adenosine monophosphate + L-Glutamic acid + NAD + Pyrophosphate; catalyst: Glutamine-dependent NAD(+) synthetase (Nadsyn1); in Cytoplasm
20. tRNA(Gln) + L-Glutamine + Adenosine triphosphate => L-Glutaminyl-tRNA(Gln) + Adenosine monophosphate + Pyrophosphate; catalyst: Glutamine--tRNA ligase (Qars1)
21. Oxoglutaric acid + Adenosine triphosphate + tRNA(Glu) => Adenosine monophosphate + L-Glutamyl-tRNA(Glu) + Pyrophosphate; catalyst: Probable glutamate--tRNA ligase, mitochondrial (Ears2); EC 6.1.1.17; in Cytoplasm
22. L-Alanine + Oxoglutaric acid <=> Pyruvic acid + L-Glutamic acid; catalyst: Alanine aminotransferase 1 (Accsl); EC 2.6.1.2; in Cytoplasm

Linked pathways:
Histidine Metabolism (SMP0000044) via L-Glutamic acid; Pyrimidine Metabolism (SMP0000046) via Carbamoyl phosphate; Purine Metabolism (SMP0000050) via 5-Phosphoribosylamine; Urea Cycle (SMP0000059) via L-Glutamic acid; Glutathione Metabolism (SMP0000015) via L-Glutamic acid; Arginine and Proline Metabolism (SMP0000020) via 1-Pyrroline-5-carboxylic acid, γ-Aminobutyric acid

References:
PMID 3891936, PMID 16141072, PMID 15489334, PMID 21183079, PMID 8144040, PMID 11679416, PMID 10777580, PMID 10824116, PMID 19468303